Organism: Notoacmeibacter marinus. Proteins placed by automatic annotation (unreviewed entries).

Member: anhydro-N-acetylmuramic acid kinase (EC 2.7.1.170). Genes: anmK (B7H23_13455, A0A231UV89)
  1,6-anhydro-N-acetyl-beta-muramate + ATP + H2O = N-acetyl-D-muramate 6-phosphate + ADP + H(+) [RHEA:24952]

Pathway: 1,6-anhydro-N-acetylmuramate degradation (amino-sugar metabolism) in Notoacmeibacter marinus.
